Organism: Oryza brachyantha
Source: MapMan bin assignment (PLAZA 5.0)

Regulatory protein (2):
- LOC102699331 (uncharacterized membrane protein At1g16860-like)
- LOC102716123 (uncharacterized membrane protein At1g16860-like)

Regulatory protein (1):
- LOC102711458 (protein unc-13 homolog)

MapMan bin: Cell wall organisation > cellulose > cellulose synthase complex (CSC) > CSC trafficking
Identifier: 21.1.1.3
Parent bin: Cell wall organisation > cellulose > cellulose synthase complex (CSC)
Child terms with annotated genes: Cell wall organisation > cellulose > cellulose synthase complex (CSC) > CSC trafficking > regulatory protein (SHOU4) (2); Cell wall organisation > cellulose > cellulose synthase complex (CSC) > CSC trafficking > regulatory protein (PATROL1) (1)
